Target: FAM90A7
Organism: Homo sapiens
Evidence: text mining, prediction, high-throughput screens or automatic expansion of pathway diagrams; not curated as such by hand
Identifier: A6NKC0
Protein name: Protein FAM90A7

Text-mined or predicted regulation:
1. Transcription factors without a cited paper, each regulates transcription of FAM90A7: TFAP2C [PAZAR, DoRothEA confidence D]